iWV1314 (panAsp-GEM): Nucleotide salvage pathway
Organism: Aspergillus oryzae
67 reactions and 18 genes.

1. S-methyl-5-thioadenosine phosphorylase (r1118), EC 2.4.2.1
   deoxyinosine + phosphate ⇌ 2-deoxyribose 1-phosphate + hypoxanthine  (cytosol)
   Genes: AO090001000546

2. S-methyl-5-thioadenosine phosphorylase (r1119), EC 2.4.2.1
   deoxyadenosine + phosphate ⇌ adenine + 2-deoxyribose 1-phosphate  (cytosol)
   Genes: AO090001000546

3. Adenine phosphoribosyltransferase (r1114), EC 2.4.2.7
   adenine + 5-phospho-alpha-D-ribose 1-diphosphate → AMP + diphosphate  (cytosol)
   Genes: AO090038000610

4. S-methyl-5-thioadenosine phosphorylase (r1122), EC 2.4.2.1
   adenine + D-ribose 1-phosphate ⇌ adenosine + phosphate  (cytosol)
   Genes: AO090001000546

5. Adenosine deaminase (r1115), EC 3.5.4.4
   adenosine → inosine + NH3  (cytosol)
   Genes: AO090011000781

6. S-methyl-5-thioadenosine phosphorylase (r1121), EC 2.4.2.1
   hypoxanthine + D-ribose 1-phosphate ⇌ inosine + phosphate  (cytosol)
   Genes: AO090001000546

7. Adenosine kinase (r1149), EC 2.7.1.73
   ATP + inosine → ADP + IMP  (cytosol)
   Genes: AO090009000617

8. 5-nucleotidase (r1162), EC 3.1.3.5
   IMP → inosine + phosphate  (cytosol)
   Genes: AO090103000444

9. Adenosine deaminase (r1116), EC 3.5.4.4
   adenosine → inosine + NH3  (cytosol)
   Genes: AO090012000559

10. Adenosine deaminase (r1117), EC 3.5.4.4
   adenosine → inosine + NH3  (cytosol)
   Genes: AO090012000959

11. Purine nucleosidase (r1127), EC 3.2.2.1
   adenosine → adenine + D-ribose  (cytosol)
   Genes: AO090038000241

12. Adenosine deaminase (r1148), EC 3.5.4.2
   adenine → hypoxanthine + NH3  (cytosol)
   Genes: AO090011000781

13. Xanthine-guanine phosphoribosyltransferase (r1151), EC 2.4.2.8
   hypoxanthine + 5-phospho-alpha-D-ribose 1-diphosphate → IMP + diphosphate  (cytosol)
   Genes: AO090206000037

14. Adenosine kinase (r1128), EC 2.7.1.20
   adenosine + ATP → ADP + AMP  (cytosol)
   Genes: AO090009000617

15. S-methyl-5-thioadenosine phosphorylase (r1120), EC 2.4.2.1
   deoxyguanosine + phosphate ⇌ 2-deoxyribose 1-phosphate + guanine  (cytosol)
   Genes: AO090001000546

16. S-methyl-5-thioadenosine phosphorylase (r1124), EC 2.4.2.1
   guanosine + phosphate ⇌ guanine + D-ribose 1-phosphate  (cytosol)
   Genes: AO090001000546

17. Xanthine-guanine phosphoribosyltransferase (r1152), EC 2.4.2.8
   guanine + 5-phospho-alpha-D-ribose 1-diphosphate → GMP + diphosphate  (cytosol)
   Genes: AO090206000037

18. 5-nucleotidase (r1161), EC 3.1.3.5
   GMP → guanosine + phosphate  (cytosol)
   Genes: AO090103000444

19. Purine nucleosidase (r1126), EC 3.2.2.1
   guanosine → guanine + D-ribose  (cytosol)
   Genes: AO090038000241

20. Adenosine kinase (r1150), EC 2.7.1.73
   ATP + guanosine → ADP + GMP  (cytosol)
   Genes: AO090009000617

21. S-methyl-5-thioadenosine phosphorylase (r1123), EC 2.4.2.1
   D-ribose 1-phosphate + xanthine ⇌ phosphate + xanthosine  (cytosol)
   Genes: AO090001000546

22. Xanthine-guanine phosphoribosyltransferase (r1125), EC 2.4.2.22
   5-phospho-alpha-D-ribose 1-diphosphate + xanthine → diphosphate + xanthosine 5'-phosphate  (cytosol)
   Genes: AO090206000037

23. 5-nucleotidase (r1163), EC 3.1.3.5
   xanthosine 5'-phosphate → phosphate + xanthosine  (cytosol)
   Genes: AO090103000444

24. Adenylate kinase (r1129), EC 2.7.4.3
   AMP + ATP ⇌ 2 ADP  (cytosol)
   Genes: AO090012001004

25. Adenylate kinase (r1130), EC 2.7.4.3
   AMP + GTP ⇌ ADP + GDP  (cytosol)
   Genes: AO090012001004

26. Adenylate kinase (r1132), EC 2.7.4.3
   AMP + ATP ⇌ 2 ADP  (mitochondrion)
   Genes: AO090005000758

27. Adenylate kinase (r1133), EC 2.7.4.3
   AMP + GTP ⇌ ADP + GDP  (mitochondrion)
   Genes: AO090005000758

28. Adenylate kinase (r1134), EC 2.7.4.3
   AMP + ITP ⇌ ADP + IDP  (mitochondrion)
   Genes: AO090005000758

29. Nucleoside diphosphate kinase (r1135), EC 2.7.4.6
   ATP + UDP ⇌ ADP + UTP  (cytosol)
   Genes: AO090102000558

30. Ribonucleoside-triphosphate reductase (r1172), EC 1.17.4.2
   thioredoxin dithiol + UTP → dUTP + thioredoxin disulfide  (cytosol)
   Genes: AO090120000352

31. Nucleoside diphosphate kinase (r1138), EC 2.7.4.6
   ATP + dUDP ⇌ ADP + dUTP  (cytosol)
   Genes: AO090102000558

32. Nucleoside diphosphate kinase (r1142), EC 2.7.4.6
   ATP + GDP ⇌ ADP + GTP  (cytosol)
   Genes: AO090102000558

33. Adenylate kinase (r1144), EC 2.7.4.11
   ATP + dAMP ⇌ ADP + dADP  (cytosol)
   Genes: AO090012001004

34. Nucleoside diphosphate kinase (r1141), EC 2.7.4.6
   ATP + dADP ⇌ ADP + dATP  (cytosol)
   Genes: AO090102000558

35. Adenylate kinase (r1145), EC 2.7.4.11
   ATP + dAMP ⇌ ADP + dADP  (cytosol)
   Genes: AO090005000758

36. Adenylate kinase (r1146), EC 2.7.4.3
   AMP + ATP ⇌ 2 ADP  (cytosol)
   Genes: AO090012001004

37. Adenylate kinase (r1147), EC 2.7.4.3
   AMP + ATP ⇌ 2 ADP  (cytosol)
   Genes: AO090005000758

38. Pyrimidine-5-nucleotide nucleosidase (r1153), EC 3.2.2.10
   CMP → cytosine + D-ribose 5-phosphate  (cytosol)

39. 5-nucleotidase (r1154), EC 3.1.3.5
   dUMP → deoxyuridine + phosphate  (cytosol)
   Genes: AO090103000444

40. 5-nucleotidase (r1155), EC 3.1.3.5
   dTMP → thymidine + phosphate  (cytosol)
   Genes: AO090103000444

41. 5-nucleotidase (r1156), EC 3.1.3.5
   dAMP → deoxyadenosine + phosphate  (cytosol)
   Genes: AO090103000444

42. 5-nucleotidase (r1157), EC 3.1.3.5
   dGMP → deoxyguanosine + phosphate  (cytosol)
   Genes: AO090103000444

43. 5-nucleotidase (r1158), EC 3.1.3.5
   dCMP → deoxycytidine + phosphate  (cytosol)
   Genes: AO090103000444

44. 5-nucleotidase (r1159), EC 3.1.3.5
   CMP → cytidine + phosphate  (cytosol)
   Genes: AO090103000444

45. 5-nucleotidase (r1160), EC 3.1.3.5
   AMP → adenosine + phosphate  (cytosol)
   Genes: AO090103000444

46. Ribonucleoside-diphosphate reductase (r1165), EC 1.17.4.1
   ADP + thioredoxin dithiol → dADP + thioredoxin disulfide  (cytosol)
   Genes: AO090023000916

47. Ribonucleoside-diphosphate reductase (r1166), EC 1.17.4.1
   GDP + thioredoxin dithiol → dGDP + thioredoxin disulfide  (cytosol)
   Genes: AO090023000916

48. Nucleoside diphosphate kinase (r1137), EC 2.7.4.6
   ATP + dGDP ⇌ ADP + dGTP  (cytosol)
   Genes: AO090102000558

49. Ribonucleoside-diphosphate reductase (r1168), EC 1.17.4.1
   thioredoxin dithiol + UDP → dUDP + thioredoxin disulfide  (cytosol)
   Genes: AO090023000916

50. Ribonucleoside-triphosphate reductase (r1169), EC 1.17.4.2
   ATP + thioredoxin dithiol → dATP + thioredoxin disulfide  (cytosol)
   Genes: AO090120000352

51. Ribonucleoside-triphosphate reductase (r1170), EC 1.17.4.2
   GTP + thioredoxin dithiol → dGTP + thioredoxin disulfide  (cytosol)
   Genes: AO090120000352

52. Nucleoside diphosphatase (r1173), EC 3.6.1.6
   H2O + UDP → phosphate + UMP  (cytosol)
   Genes: AO090001000329

53. 5-nucleotidase (r1164), EC 3.1.3.5
   UMP → phosphate + uridine  (cytosol)
   Genes: AO090103000444

54. Uridylate kinase (r1180), EC 2.7.4.14
   ATP + UMP ⇌ ADP + UDP  (cytosol)
   Genes: AO090026000815

55. Nucleoside diphosphatase (r1174), EC 3.6.1.6
   H2O + UDP → phosphate + UMP  (cytosol)
   Genes: AO090026000750

56. Nucleoside diphosphatase (r1175), EC 3.6.1.6
   GDP + H2O → GMP + phosphate  (cytosol)
   Genes: AO090001000329

57. Nucleoside diphosphatase (r1176), EC 3.6.1.6
   GDP + H2O → GMP + phosphate  (cytosol)
   Genes: AO090026000750

58. Thymidylate kinase (r1177), EC 2.7.4.9
   ATP + dTMP ⇌ ADP + dTDP  (cytosol)
   Genes: AO090102000555

59. Nucleoside diphosphate kinase (r1140), EC 2.7.4.6
   ATP + dTDP ⇌ ADP + dTTP  (cytosol)
   Genes: AO090102000558

60. Uridylate kinase (r1178), EC 2.7.4.14
   ATP + dCMP ⇌ ADP + dCDP  (cytosol)
   Genes: AO090026000815

61. Nucleoside diphosphate kinase (r1139), EC 2.7.4.6
   ATP + dCDP ⇌ ADP + dCTP  (cytosol)
   Genes: AO090102000558

62. Uridylate kinase (r1179), EC 2.7.4.14
   ATP + CMP ⇌ ADP + CDP  (cytosol)
   Genes: AO090026000815

63. Nucleoside diphosphate kinase (r1136), EC 2.7.4.6
   ATP + CDP ⇌ ADP + CTP  (cytosol)
   Genes: AO090102000558

64. Ribonucleoside-triphosphate reductase (r1171), EC 1.17.4.2
   CTP + thioredoxin dithiol → dCTP + thioredoxin disulfide  (cytosol)
   Genes: AO090120000352

65. Ribonucleoside-diphosphate reductase (r1167), EC 1.17.4.1
   CDP + thioredoxin dithiol → dCDP + thioredoxin disulfide  (cytosol)
   Genes: AO090023000916

66. Adenylate kinase (r1131), EC 2.7.4.3
   AMP + ITP ⇌ ADP + IDP  (cytosol)
   Genes: AO090012001004

67. Nucleoside diphosphate kinase (r1143), EC 2.7.4.6
   ATP + IDP ⇌ ADP + ITP  (cytosol)
   Genes: AO090102000558

Genes: AO090038000610, AO090011000781, AO090012000559, AO090012000959, AO090001000546, AO090206000037, AO090038000241, AO090009000617, AO090012001004, AO090005000758, AO090102000558, AO090103000444, AO090023000916, AO090120000352, AO090001000329, AO090026000750, AO090102000555, AO090026000815